A KEGG organism pathway
Organism: Mycolicibacterium celeriflavum (Prokaryotes > Bacteria > Actinomycetota > Mycolicibacterium)
Projected from a reference pathway through KEGG orthologs, so not all of it need apply to this organism.
Only part of this genome's gene assignments is listed here.

Reaction sequence 1:
1. L-Ornithine <=> L-Glutamate 5-semialdehyde. L-Ornithine + 2-Oxoglutarate <=> L-Glutamate 5-semialdehyde + L-Glutamate (R00667, EC 2.6.1.13). Catalysed by ornithine--oxo-acid transaminase: rocD (MCEL_23260).
2. L-Glutamate 5-semialdehyde <=> (S)-1-Pyrroline-5-carboxylate. L-Glutamate 5-semialdehyde <=> (S)-1-Pyrroline-5-carboxylate + H2O (R03314). Non-enzymatic.
3. (S)-1-Pyrroline-5-carboxylate <=> L-Proline. L-Proline + NAD+ <=> (S)-1-Pyrroline-5-carboxylate + NADH + H+ (R01248, EC 1.5.1.2). Catalysed by pyrroline-5-carboxylate reductase: proC (MCEL_27010). Alternatively: L-Proline + NADP+ <=> (S)-1-Pyrroline-5-carboxylate + NADPH + H+ (R01251, EC 1.5.1.2). Catalysed by pyrroline-5-carboxylate reductase: proC.
4. L-Proline => (S)-1-Pyrroline-5-carboxylate. L-Proline + Quinone <=> (S)-1-Pyrroline-5-carboxylate + Hydroquinone (R01253, EC 1.5.5.2). Catalysed by proline dehydrogenase: MCEL_45080.

Reaction sequence 2:
1. L-Glutamate => L-Glutamyl 5-phosphate. ATP + L-Glutamate <=> ADP + L-Glutamyl 5-phosphate (R00239, EC 2.7.2.11). Catalysed by glutamate 5-kinase: proB (MCEL_01860).
2. L-Glutamyl 5-phosphate => L-Glutamate 5-semialdehyde. L-Glutamate 5-semialdehyde + Orthophosphate + NADP+ <=> L-Glutamyl 5-phosphate + NADPH + H+ (R03313, EC 1.2.1.41). Catalysed by glutamate-5-semialdehyde dehydrogenase: proA (MCEL_01980).
3. L-Glutamate 5-semialdehyde <=> (S)-1-Pyrroline-5-carboxylate. L-Glutamate 5-semialdehyde <=> (S)-1-Pyrroline-5-carboxylate + H2O (R03314). Non-enzymatic.
4. (S)-1-Pyrroline-5-carboxylate <=> L-Proline. Reaction R01251 (proC), as in step 3 of reaction sequence 1.

Reaction sequence 3 (genes listed for only part of it):
1. L-Arginine => Agmatine. L-Arginine <=> Agmatine + CO2 (R00566, EC 4.1.1.19). Catalysed by arginine decarboxylase: MCEL_30550.
2. Agmatine => Putrescine. Reaction R01157.
3. New starting compound: S-Adenosyl-L-methionine => S-Adenosylmethioninamine. Reaction R00178.
4. S-Adenosylmethioninamine + Putrescine => Spermidine. S-Adenosylmethioninamine + Putrescine <=> 5'-Methylthioadenosine + Spermidine (R01920, EC 2.5.1.16). Catalysed by spermidine synthase: speE (MCEL_16740).

Reaction sequence 4 (genes listed for only part of it):
1. Putrescine => N-Acetylputrescine. Reaction R01156.
2. N-Acetylputrescine => N4-Acetylaminobutanal. N-Acetylputrescine + H2O + Oxygen <=> N4-Acetylaminobutanal + Ammonia + Hydrogen peroxide (R04025, EC 1.4.3.4). Catalysed by monoamine oxidase: MCEL_19450, aofH (MCEL_21670), MCEL_24210.
3. N4-Acetylaminobutanal => 4-Acetamidobutanoate. N4-Acetylaminobutanal + NAD+ + H2O <=> 4-Acetamidobutanoate + NADH + H+ (R05050, EC 1.2.1.3). Catalysed by aldehyde dehydrogenase (NAD+): MCEL_00320, MCEL_08730, MCEL_15060, MCEL_15700, MCEL_17630, MCEL_30000, MCEL_32900, MCEL_39210, MCEL_41520.
4. 4-Acetamidobutanoate => 4-Aminobutanoate. Reaction R01987.

Further reactions:
- L-Glutamate 5-semialdehyde => L-Glutamate. L-Glutamate 5-semialdehyde + NADP+ + H2O <=> L-Glutamate + NADPH + H+ (R13148, EC 1.2.1.88). Catalysed by 1-pyrroline-5-carboxylate dehydrogenase: pruA (MCEL_45070).
- 4-Guanidinobutanamide => 4-Guanidinobutanoate. 4-Guanidinobutanamide + H2O <=> 4-Guanidinobutanoate + Ammonia (R03180, EC 3.5.1.4). Catalysed by amidase: amiA2 (MCEL_02570), MCEL_15200, MCEL_31270.
- 4-Aminobutyraldehyde => 4-Aminobutanoate. 4-Aminobutyraldehyde + NADP+ + H2O <=> 4-Aminobutanoate + NADPH + H+ (R01986, EC 1.2.1.3). Catalysed by aldehyde dehydrogenase (NAD+): MCEL_00320, MCEL_08730, MCEL_15060, MCEL_15700, MCEL_17630, MCEL_30000, MCEL_32900, MCEL_39210, MCEL_41520.
- 4-Aminobutyraldehyde => 4-Aminobutanoate. 4-Aminobutyraldehyde + NAD+ + H2O <=> 4-Aminobutanoate + NADH + H+ (R02549, EC 1.2.1.3). Catalysed by aldehyde dehydrogenase (NAD+): MCEL_00320, MCEL_08730, MCEL_15060, MCEL_15700, MCEL_17630, MCEL_30000, MCEL_32900, MCEL_39210, MCEL_41520.
- L-Glutamate 5-semialdehyde => L-Glutamate. L-Glutamate 5-semialdehyde + NAD+ + H2O <=> L-Glutamate + NADH + H+ (R00245, EC 1.2.1.88). Catalysed by 1-pyrroline-5-carboxylate dehydrogenase: pruA.
- (S)-1-Pyrroline-5-carboxylate => L-Glutamate. (S)-1-Pyrroline-5-carboxylate + NAD+ + 2 H2O <=> L-Glutamate + NADH + H+ (R00707, EC 1.2.1.88). Catalysed by 1-pyrroline-5-carboxylate dehydrogenase: pruA.
- L-1-Pyrroline-3-hydroxy-5-carboxylate => Hydroxyproline. Hydroxyproline + NAD+ <=> L-1-Pyrroline-3-hydroxy-5-carboxylate + NADH + H+ (R03291, EC 1.5.1.2). Catalysed by pyrroline-5-carboxylate reductase: proC.
- L-1-Pyrroline-3-hydroxy-5-carboxylate => Hydroxyproline. Hydroxyproline + NADP+ <=> L-1-Pyrroline-3-hydroxy-5-carboxylate + NADPH + H+ (R03293, EC 1.5.1.2). Catalysed by pyrroline-5-carboxylate reductase: proC.
- L-4-Hydroxyglutamate semialdehyde => L-erythro-4-Hydroxyglutamate. L-erythro-4-Hydroxyglutamate + NADH + H+ <=> L-4-Hydroxyglutamate semialdehyde + NAD+ + H2O (R05051, EC 1.2.1.88). Catalysed by 1-pyrroline-5-carboxylate dehydrogenase: pruA.
- L-1-Pyrroline-3-hydroxy-5-carboxylate => L-erythro-4-Hydroxyglutamate. L-1-Pyrroline-3-hydroxy-5-carboxylate + NAD+ + 2 H2O <=> L-erythro-4-Hydroxyglutamate + NADH + H+ (R04444, EC 1.2.1.88). Catalysed by 1-pyrroline-5-carboxylate dehydrogenase: pruA.
- L-1-Pyrroline-3-hydroxy-5-carboxylate => L-erythro-4-Hydroxyglutamate. L-1-Pyrroline-3-hydroxy-5-carboxylate + NADP+ + 2 H2O <=> L-erythro-4-Hydroxyglutamate + NADPH + H+ (R04445, EC 1.2.1.88). Catalysed by 1-pyrroline-5-carboxylate dehydrogenase: pruA.

Name of this pathway: Arginine and proline metabolism - Mycolicibacterium celeriflavum
KEGG pathway mcee00330
Class: Metabolism > Amino acid metabolism

Modules complete in this genome:
- Proline biosynthesis, glutamate => proline (M00015)
- Proline degradation, proline => glutamate (M00970)
- Proline metabolism (M00972)
